Organism: Cyclobacterium amurskyense. Proteins placed by automatic annotation (unreviewed entries).

Member: UDP-glucose 4-epimerase (EC 5.1.3.2). Genes: CA2015_2888 (A0A0H4PGX3)
  UDP-alpha-D-glucose = UDP-alpha-D-galactose [RHEA:22168]

Pathway: galactose metabolism (carbohydrate metabolism) in Cyclobacterium amurskyense.
